Vancomycin resistance - Rothia kristinae
KEGG pathway rkr01502
Organism: Rothia kristinae (Prokaryotes > Bacteria > Actinomycetota > Rothia)
Projected from a reference pathway through KEGG orthologs, so not all of it need apply to this organism.
Class: Human Diseases > Drug resistance: antimicrobial

Genes:
- I6G21_10280: D-alanine--D-alanine ligase [K01921; EC 6.3.2.4]
- alr (I6G21_01115): alanine racemase [K01775; EC 5.1.1.1]
- I6G21_07940: UDP-N-acetylmuramoyl-tripeptide--D-alanyl-D-alanine ligase [K01929; EC 6.3.2.10]
- I6G21_07945: phospho-N-acetylmuramoyl-pentapeptide-transferase [K01000; EC 2.7.8.13]
- murG (I6G21_07960): undecaprenyldiphospho-muramoylpentapeptide beta-N-acetylglucosaminyltransferase [K02563; EC 2.4.1.227]
- I6G21_01155: M15 family metallopeptidase [K07260; EC 3.4.17.14]
- I6G21_01570: VanW family protein [K18346]
